Pathway: Exopolysaccharide biosynthesis - Streptomyces cadmiisoli
KEGG pathway scad00543
Organism: Streptomyces cadmiisoli (Prokaryotes > Bacteria > Actinomycetota > Streptomyces)
Derived from the reference map by orthology, which does not show that the pathway is active here.
Class: Metabolism > Glycan biosynthesis and metabolism

Extracellular polysaccharides or exopolysaccharides (EPS) are diverse macromolecules synthesized by microorganisms and secreted into the surrounding environment. Major parts of biofilms for bacterial communities are formed by exopolysaccharides, such as colonic acid, alginate, Psl polysaccharide, poly-N-acetyl-glucosamine and vibrio polysaccharide. Other examples of EPSs include amylovoran and stewartan in plant-pathogenic bacteria, as well as industrially used xanthan.

## Genes
* DN051_13385: undecaprenyl/decaprenyl-phosphate alpha-N-acetylglucosaminyl 1-phosphate transferase [K02851; EC 2.7.8.33, 2.7.8.35]
* DN051_19040: undecaprenyl/decaprenyl-phosphate alpha-N-acetylglucosaminyl 1-phosphate transferase [K02851; EC 2.7.8.33, 2.7.8.35]
